CTP biosynthesis via de novo pathway in Luteibacter pinisoli

Class: Pyrimidine metabolism. Proteins placed by automatic annotation (unreviewed entries).

Sub-pathway: UDP from UMP (UMPK route)
Step 1 of 1: UMP kinase (EC 2.7.4.22). Genes: pyrH (FIV34_15975, A0A4Y5Z5W8)
  UMP + ATP = UDP + ADP [RHEA:24400]

Sub-pathway: CTP from UDP
Step 2 of 2: CTP synthase (glutamine hydrolyzing) (EC 6.3.4.2). Genes: pyrG (FIV34_13850, A0A4Y5Z463)
  UTP + L-glutamine + ATP + H2O = CTP + L-glutamate + ADP + phosphate + 2 H(+) [RHEA:26426]
  UTP + NH4(+) + ATP = CTP + ADP + phosphate + 2 H(+) [RHEA:16597]
  L-glutamine + H2O = L-glutamate + NH4(+) [RHEA:15889]
